Organism: Tetrasphaera HKS02, genome GCF_009707485.1 (Actinomycetota); 12 of 12 orthologous groups of one pathway present.

- ArgA, N-acetylglutamate synthase (COG1246; EC 2.3.1.1): GKE56_RS11210 (WP_230209320.1, 150 aa)
  L-glutamate + acetyl-CoA = N-acetyl-L-glutamate + CoA + H(+)
- ArgJ, Glutamate N-acetyltransferase (ornithine transacetylase) (COG1364; EC 2.3.1.1;EC 2.3.1.35): GKE56_RS03190 (WP_154683322.1, 383 aa)
  L-glutamate + acetyl-CoA = N-acetyl-L-glutamate + CoA + H(+); N(2)-acetyl-L-ornithine + L-glutamate = N-acetyl-L-glutamate + L-ornithine
- ArgB, N-acetylglutamate kinase (COG0548; EC 2.7.2.8): GKE56_RS03195 (WP_154683323.1, 332 aa)
  N-acetyl-L-glutamate + ATP = N-acetyl-L-glutamyl 5-phosphate + ADP
- ArgC, N-acetyl-gamma-glutamylphosphate reductase (COG0002; EC 1.2.1.38): GKE56_RS03180 (WP_154683321.1, 346 aa)
  N-acetyl-L-glutamate 5-semialdehyde + phosphate + NADP(+) = N-acetyl-L-glutamyl 5-phosphate + NADPH + H(+)
- ArgD, Acetylornithine aminotransferase (COG0160; EC 2.6.1.11): GKE56_RS15025 (WP_154685235.1, 443 aa)
  N(2)-acetyl-L-ornithine + 2-oxoglutarate = N-acetyl-L-glutamate 5-semialdehyde + L-glutamate
- ArgD, Acetylornithine aminotransferase (COG4992; EC 2.6.1.11;EC 2.6.1.17): GKE56_RS03200 (WP_154683324.1, 401 aa)
  N(2)-acetyl-L-ornithine + 2-oxoglutarate = N-acetyl-L-glutamate 5-semialdehyde + L-glutamate; N-succinyl-(2S,6S)-2,6-diaminopimelate + 2-oxoglutarate = (S)-2-succinylamino-6-oxoheptanedioate + L-glutamate
- ArgE, Acetylornithine deacetylase (COG0624; EC 3.5.1.16): GKE56_RS04535 (WP_154683524.1, 452 aa), GKE56_RS06570 (WP_230209237.1, 459 aa), GKE56_RS09990 (WP_154684423.1, 358 aa), GKE56_RS10930 (WP_154684567.1, 458 aa)
  N(2)-acetyl-L-ornithine + H2O = L-ornithine + acetate
- CarA, Carbamoylphosphate synthase small subunit (COG0505; EC 6.3.5.5): GKE56_RS03460 (WP_154683366.1, 399 aa)
  hydrogencarbonate + L-glutamine + 2 ATP + H2O = carbamoyl phosphate + L-glutamate + 2 ADP + phosphate + 2 H(+)
- CarB, Carbamoylphosphate synthase large subunit (COG0458; EC 6.3.5.5): GKE56_RS03465 (WP_154683367.1, 1101 aa)
  hydrogencarbonate + L-glutamine + 2 ATP + H2O = carbamoyl phosphate + L-glutamate + 2 ADP + phosphate + 2 H(+)
- ArgF, Ornithine carbamoyltransferase (COG0078; EC 2.1.3.3): GKE56_RS03205 (WP_154683325.1, 311 aa)
  carbamoyl phosphate + L-ornithine = L-citrulline + phosphate + H(+)
- ArgG, Argininosuccinate synthase (COG0137; EC 6.3.4.5): GKE56_RS08255 (WP_154684134.1, 474 aa)
  L-citrulline + L-aspartate + ATP = 2-(N(omega)-L-arginino)succinate + AMP + diphosphate + H(+)
- ArgH, Argininosuccinate lyase (COG0165; EC 4.3.2.1): GKE56_RS03215 (WP_154683327.1, 481 aa)
  2-(N(omega)-L-arginino)succinate = fumarate + L-arginine

Pathway or system: Arginine biosynthesis.
